A KEGG organism pathway
Organism: Anaerocolumna chitinilytica (Prokaryotes > Bacteria > Clostridia > Anaerocolumna)
Genes are placed on KEGG's reference pathway by orthology. The organism may not use every step.

Interactions and regulation (reference wiring, genes placed by orthology)
Key: -> activation, -| inhibition, => induced expression, =| repressed expression, --- binding, -+- dissociation, ..> indirect effect, -/- lost interaction, ... state change.
ptsI_1 group (ptsI_1, ptsI_2, ptsI_3, bsdcttw_08560 [ptsI]) -> ptsH_1 group (ptsH_1, ptsH_2, ptsH_3, bsdcttw_06640 [ptsH], bsdcttw_08620 [ptsH], bsdcttw_30670 [ptsH]) (phosphorylation)
ptsH_1 group -> bsdcttw_39500 [nagE]; the complex of bsdcttw_16790 [celB] + licB + bsdcttw_16770 [celC]; mtlF/bsdcttw_08500 [mtlA] (phosphorylation)
bsdcttw_39500 [nagE] is linked to N-Acetyl-D-glucosamine 6-phosphate (relation type not given)
mtlF/bsdcttw_08500 [mtlA] is linked to D-Mannitol 1-phosphate (relation type not given)
The complex of bsdcttw_16790 [celB] + licB + bsdcttw_16770 [celC] is linked to N,N'-Diacetylchitobiose 6'-phosphate/6-Phospho-beta-D-glucosyl-(1,4)-D-glucose (relation type not given)
ptsH_1 group -> fruABC (phosphorylation)
fruB/fruK is linked to beta-D-Fructose 1,6-bisphosphate (relation type not given)
N-Acetyl-D-glucosamine is linked to bsdcttw_39500 [nagE] (relation type not given)
Mannitol is linked to mtlF/bsdcttw_08500 [mtlA] (relation type not given)
Cellobiose/Chitobiose is linked to the complex of bsdcttw_16790 [celB] + licB + bsdcttw_16770 [celC] (relation type not given)

Genes
bsdcttw_06640: phosphocarrier protein HPr [K02784]
bsdcttw_08500: hypothetical protein [K02800; EC 2.7.1.197]
mtlF (bsdcttw_08520): mannitol-specific phosphotransferase enzyme IIA component [K02798; EC 2.7.1.197]
fruB (bsdcttw_08530): tagatose-6-phosphate kinase [K00882; EC 2.7.1.56]
ptsH_1 (bsdcttw_08550): phosphocarrier protein HPr [K02784]
bsdcttw_08560: phosphoenolpyruvate-protein phosphotransferase [K08483; EC 2.7.3.9]
ptsI_1 (bsdcttw_08610): phosphoenolpyruvate-protein phosphotransferase [K08483; EC 2.7.3.9]
bsdcttw_08620: hypothetical protein [K02784]
bsdcttw_16770: PTS cellobiose transporter subunit IIA [K02759; EC 2.7.1.196, 2.7.1.205]
licB (bsdcttw_16780): PTS sugar transporter subunit IIB [K02760; EC 2.7.1.196, 2.7.1.205]
bsdcttw_16790: permease IIC component [K02761]
ptsI_2 (bsdcttw_16820): phosphoenolpyruvate-protein phosphotransferase [K08483; EC 2.7.3.9]
ptsH_2 (bsdcttw_16830): phosphocarrier protein HPr [K02784]
bsdcttw_30670: hypothetical protein [K02784]
bsdcttw_39500: PTS N-acetylglucosamine transporter subunit IIABC [K02804; EC 2.7.1.193]
ptsI_3 (bsdcttw_43220): phosphoenolpyruvate-protein phosphotransferase [K08483; EC 2.7.3.9]
ptsH_3 (bsdcttw_43230): PTS galactitol transporter subunit IIC [K02784]
fruABC (bsdcttw_43240): PTS fructose transporter subunit IIC [K02770; EC 2.7.1.202]
fruK (bsdcttw_43250): tagatose-6-phosphate kinase [K00882; EC 2.7.1.56]

Compounds on the reference map, across all species
Pyruvate; D-Glucose; Ascorbate; Phosphoenolpyruvate; Sucrose; D-Glucose 6-phosphate; D-Fructose; D-Galactose; N-Acetyl-D-glucosamine; D-Mannose; Cellobiose; Maltose; Lactose; D-Mannose 6-phosphate; D-Glucosamine; D-Glucosamine 6-phosphate; D-Fructose 1,6-bisphosphate; N-Acetyl-D-glucosamine 6-phosphate; Mannitol; D-Mannitol 1-phosphate; alpha,alpha'-Trehalose 6-phosphate; Nitrogen; D-Sorbitol; alpha,alpha-Trehalose; D-Fructose 1-phosphate; Sorbitol 6-phosphate; D-Galactose 6-phosphate; N-Acetyl-D-galactosamine; Salicin; Sorbose; Chitobiose; Galactitol; D-Glucoside; D-Galactosamine; N-Acetylmuramate; Sorbose 1-phosphate; Maltose 6'-phosphate; 2-Amino-2-deoxy-D-gluconate; 6-Phospho-beta-D-glucosyl-(1,4)-D-glucose; Lactose 6'-phosphate; Arbutin; Arbutin 6-phosphate; Salicin 6-phosphate; Galactitol 1-phosphate; N-Acetyl-D-galactosamine 6-phosphate; D-Galactosamine 6-phosphate; 2-O-(alpha-D-Mannosyl)-D-glycerate; L-Ascorbate 6-phosphate; Fructoselysine; Fructoselysine 6-phosphate; Sucrose 6-phosphate; N-Acetylmuramic acid 6-phosphate; 2-O-(6-Phospho-alpha-mannosyl)-D-glycerate; D-Glucosaminate-6-phosphate; Glucoselysine; Glucoselysine-6-phosphate; N,N'-Diacetylchitobiose 6'-phosphate

Name of this pathway: Phosphotransferase system (PTS) - Anaerocolumna chitinilytica
KEGG pathway acht02060
Class: Environmental Information Processing > Membrane transport

The phosphoenolpyruvate (PEP)-dependent phosphotransferase system (PTS) is a major mechanism used by bacteria for uptake of carbohydrates, particularly hexoses, hexitols, and disaccharides, where the source of energy is from PEP. The PTS consists of two general components, enzyme I (EI) and histidine phosphocarrier protein (HPr), and of membrane-bound sugar specific permeases (enzymes II). Each enzyme II (EII) complex consists of one or two hydrophobic integral membrane domains (domains C and D) and two hydrophilic domains (domains A and B). EII complexes may exist as distinct proteins or as a single multidomain protein. The PTS catalyzes the uptake of carbohydrates and their conversion into their respective phosphoesters during transport. There are four successive phosphoryl transfers in the PTS. Initial autophosphorylation of EI, using PEP as a substrate, is followed by transfer of the phosphoryl group from EI to HPr. EIIA catalyzes the self-phosphoryl transfer from HPr after which the phosphoryl group is transferred to histidine or cysteine residues of EIIB. The sugar is transported through the membrane-bound EIIC and is phosphorylated by the appropriate sugar-specific EIIB.

Related pathways
Fructose and mannose metabolism
